Urea cycle in Rikenella microfusus DSM 15922
Subsystem of AGORA2 Rikenella microfusus DSM 15922, a genome-scale metabolic model of Rikenella microfusus DSM 15922, version 2.01. It holds 5 reactions and 4 genes.

1. Acetylornithine deacetylase, reversible (ACODAr), EC 3.5.1.14, 3.5.1.16
   N(2)-acetyl-L-ornithine + H2O <-> Acetate + Ornithine  (cytosol)
   Genes: RIKMI_RS0107240

2. ornithine carbamoyltransferase (OCBT), EC 2.1.3.3
   Carbamoyl phosphate + Ornithine <-> L-citrulline + H+ + phosphate  (cytosol)
   Genes: argF [RIKMI_RS0109470]

3. N-acetyl-g-glutamyl-phosphate reductase (AGPR), EC 1.2.1.38
   2-acetamido-5-oxopentanoate + NADP+ + phosphate <-> N-acetyl-L-gamma-glutamyl phosphate(3-) + H+ + NADPH  (cytosol)
   Genes: argC [RIKMI_RS0106400]

4. Arginase (ARGN), EC 3.5.3.1
   L-arginine + H2O -> Ornithine + Urea  (cytosol)
   Genes: RIKMI_RS0109770

5. L-Glutamate 5-Semialdehyde Dehydratase (Spontaneous) (G5SADs)
   L-Glutamate 5-semialdehyde -> 1-Pyrroline-5-carboxylate + H2O + H+  (cytosol)